Galactose metabolism in Jeotgalibaca ciconiae

Class: Carbohydrate metabolism. Proteins placed by automatic annotation (unreviewed entries).

Member: galactokinase (EC 2.7.1.6). Genes: galK (EJN90_08935, A0A3Q9BLK5)
  alpha-D-galactose + ATP = alpha-D-galactose 1-phosphate + ADP + H(+) [RHEA:13553]
Member: UDP-glucose--hexose-1-phosphate uridylyltransferase (EC 2.7.7.12). Genes: galT (EJN90_07815, A0A3S9HEE5), galT (EJN90_08930, A0A3S9HEG7)
  alpha-D-galactose 1-phosphate + UDP-alpha-D-glucose = alpha-D-glucose 1-phosphate + UDP-alpha-D-galactose [RHEA:13989]
Member: UDP-glucose 4-epimerase (EC 5.1.3.2). Genes: galE (EJN90_09915, A0A3Q9BLD9)
  UDP-alpha-D-glucose = UDP-alpha-D-galactose [RHEA:22168]
